Protein lipoylation via endogenous pathway in Candidatus Zinderia insecticola CARI

Class: Protein modification. Proteins placed by automatic annotation (unreviewed entries).

Other members. Genes: lipB (ZICARI_004, E0TIL1)
